Alanine, aspartate and glutamate metabolism - Candidatus Malacoplasma girerdii
KEGG pathway mgj00250
Organism: Candidatus Malacoplasma girerdii (Prokaryotes > Bacteria > Mycoplasmatota > Malacoplasma)
Projected from a reference pathway through KEGG orthologs, so not all of it need apply to this organism.
Only part of this genome's gene assignments is listed here.
Class: Metabolism > Amino acid metabolism

Reactions
Pyruvate => L-Alanine. L-Alanine + NAD+ + H2O <=> Pyruvate + Ammonia + NADH + H+ (R00396, EC 1.4.1.1). Catalysed by alanine dehydrogenase: ald2 (MGM1_1820), ald (MGM1_5480).
